2-oxoglutarate decarboxylation to succinyl-CoA

Organism: Zea mays NC358
Source: MaizeGDB_E2P2_NC358 E2P2 pathway table (computationally predicted pathway/genome database)

Identifier: PWY-5084
Synonyms: 2-oxoglutarate dehydrogenase complex; 2-ketoglutarate dehydrogenase complex; 2-oxoglutarate dehydrogenase system; 2-ketoglutarate dehydrogenase system; α-ketoglutarate dehydrogenase system
Pathway class: Respiration
Evidence in the reference record: experimental

Summary (from the reference record of this pathway):
General Information: 2-oxo acid dehydrogenase complexes convert 2-oxo acids to the corresponding acyl-CoA derivatives and produce NADH and CO2 in an irreversible reaction. Five members of this family are known at present, including the pyruvate decarboxylase complex (PDHC, see pyruvate decarboxylation to acetyl CoA), the α-ketoglutarate dehydrogenase complex (OGDHC; this pathway) and the glycine decarboxylase complex (GDHC; see photorespiration). They all function at strategic points in (usually aerobic) catabolic pathways and are subject to stringent control [PMID 9655933]. With the exception of GDHC, the 2-oxo acid dehydrogenase complexes share a common structure. They consist of three main components, namely a 2-oxo acid dehydrogenase (E1), a dihydrolipoamide acyltransferase (E2), and dihydrolipoamide dehydrogenase (E3). In mitochondria, the E1 component is a heterodimer composed of two subunits. E1, which contains a thiamin diphosphate cofactor, catalyzes the binding of the 2-oxo acid to the lipoyl group of E2, which then transfers an acyl group (the nature of the acyl group depends on the particular enzyme) to coenzyme A, forming an acyl-CoA, while reducing the lipoyl group to dihydrolipoyl. E3 then transfers the protons to NAD+, forming NADH and restoring the dihydrolipoyllysine group back to lipoyllysine. The pathway illustrated here presents the reactions catalyzed by the α-ketoglutarate dehydrogenase complex, a key enzyme of the TCA cycle II (plants and fungi). These reactions are summarized by the general reaction 2-oxoglutarate + coenzyme A + NAD+ → succinyl-CoA + CO2 + NADH.

Steps:
1. 2-oxoglutarate + a [2-oxoglutarate dehydrogenase E2 protein] N6-lipoyl-L-lysine + H+ => a [2-oxoglutarate dehydrogenase E2 protein] N6-S-succinyldihydrolipoyl-L-lysine + CO2 (EC 1.2.4.2; 2OXOGLUTDECARB-RXN)
   enzyme: oxoglutarate dehydrogenase (succinyl-transferring), encoded by Zm00037ab085810, Zm00037ab276030, Zm00037ab399240, Zm00037ab426050
   follows step 3
2. coenzyme A + a [2-oxoglutarate dehydrogenase E2 protein] N6-S-succinyldihydrolipoyl-L-lysine => succinyl-CoA + a [2-oxoglutarate dehydrogenase E2 protein] N6-dihydrolipoyl-L-lysine (EC 2.3.1.61; RXN0-1147)
   enzyme: dihydrolipoyllysine-residue succinyltransferase, encoded by Zm00037ab085560, Zm00037ab426180
3. a [2-oxoglutarate dehydrogenase E2 protein] N6-dihydrolipoyl-L-lysine + NAD+ => a [2-oxoglutarate dehydrogenase E2 protein] N6-lipoyl-L-lysine + NADH + H+ (EC 1.8.1.4; RXN-7716)
   enzyme: dihydrolipoyl dehydrogenase, encoded by Zm00037ab131520, Zm00037ab286650, Zm00037ab344480, Zm00037ab344810, Zm00037ab349430

Genes (11): Zm00037ab085810, Zm00037ab276030, Zm00037ab399240, Zm00037ab426050, Zm00037ab085560, Zm00037ab426180, Zm00037ab131520, Zm00037ab286650, Zm00037ab344480, Zm00037ab344810, Zm00037ab349430
